# Lipopolysaccharide biosynthesis - Pseudoalteromonas distincta
KEGG pathway pdv00540
Organism: Pseudoalteromonas distincta (Prokaryotes > Bacteria > other Gammaproteobacteria > Pseudoalteromonas)
The steps and any description are KEGG's general ones. This genome's genes are matched to them by orthology.
Class: Metabolism > Glycan biosynthesis and metabolism

Lipopolysaccharide (LPS) is the major component of the outer membrane of Gram-negative bacteria consisting of three domains: a hydrophobic anchor called lipid A, a non-repeating core oligosaccharide (OS) and a repetitive glycan polymer called O-antigen or O-polysaccharide (O-PS). The enzymes for the biosynthesis of lipid A are well conserved among Gram-negative bacterial species. The core OS connecting lipid A with O-antigen is divided into inner and outer parts. Five core types, K-12 and R1-R4, are identified in Escherichia coli, with the common inner part composed of Kdo (ketodeoxyoctulosonic acid) and Hep (heptose) residues and the outer part made of various sugar residues. O-antigen is the most variable part used for serotyping of pathogenic Escherichia coli, where about 170 types are known. All three domains are involved in toxicity, pathogenicity, antimicrobial resistance and other activities.

## KDO2-lipid A biosynthesis, Raetz pathway, LpxL-LpxM type (module M00060, partly present)
1) UDP-N-acetyl-alpha-D-glucosamine => UDP-3-O-(3-hydroxytetradecanoyl)-N-acetylglucosamine. (3R)-3-Hydroxytetradecanoyl-[acyl-carrier protein] + UDP-N-acetyl-alpha-D-glucosamine <=> Acyl-carrier protein + UDP-3-O-(3-hydroxytetradecanoyl)-N-acetylglucosamine (R04567, EC 2.3.1.129). Catalysed by UDP-N-acetylglucosamine acyltransferase: lpxA (FFU37_03940).
2) UDP-3-O-(3-hydroxytetradecanoyl)-N-acetylglucosamine => UDP-3-O-(3-hydroxytetradecanoyl)-D-glucosamine. UDP-3-O-(3-hydroxytetradecanoyl)-N-acetylglucosamine + H2O <=> UDP-3-O-(3-hydroxytetradecanoyl)-D-glucosamine + Acetate (R04587, EC 3.5.1.108). Catalysed by UDP-3-O-[3-hydroxymyristoyl] N-acetylglucosamine deacetylase: lpxC (FFU37_01770).
3) UDP-3-O-(3-hydroxytetradecanoyl)-D-glucosamine => UDP-2,3-bis(3-hydroxytetradecanoyl)glucosamine. UDP-3-O-(3-hydroxytetradecanoyl)-D-glucosamine + (3R)-3-Hydroxytetradecanoyl-[acyl-carrier protein] <=> UDP-2,3-bis(3-hydroxytetradecanoyl)glucosamine + Acyl-carrier protein (R04550, EC 2.3.1.191). Catalysed by UDP-3-O-[3-hydroxymyristoyl] glucosamine N-acyltransferase: lpxD (FFU37_03930).
4) UDP-2,3-bis(3-hydroxytetradecanoyl)glucosamine => Lipid X. UDP-2,3-bis(3-hydroxytetradecanoyl)glucosamine + H2O <=> UMP + Lipid X (R04549, EC 3.6.1.54). Catalysed by UDP-2,3-diacylglucosamine hydrolase: FFU37_03700.
5) UDP-2,3-bis(3-hydroxytetradecanoyl)glucosamine + Lipid X => Lipid A disaccharide. UDP-2,3-bis(3-hydroxytetradecanoyl)glucosamine + Lipid X <=> UDP + Lipid A disaccharide (R04606, EC 2.4.1.182). Catalysed by lipid-A-disaccharide synthase: FFU37_03975.
6) Lipid A disaccharide => 2,3,2'3'-Tetrakis(3-hydroxytetradecanoyl)-D-glucosaminyl-1,6-beta-D-glucosamine 1,4'-bisphosphate. ATP + Lipid A disaccharide <=> ADP + 2,3,2'3'-Tetrakis(3-hydroxytetradecanoyl)-D-glucosaminyl-1,6-beta-D-glucosamine 1,4'-bisphosphate (R04657, EC 2.7.1.130). Catalysed by tetraacyldisaccharide 4'-kinase: FFU37_07305.
7) 2,3,2'3'-Tetrakis(3-hydroxytetradecanoyl)-D-glucosaminyl-1,6-beta-D-glucosamine 1,4'-bisphosphate => 3-Deoxy-D-manno-octulosonyl-lipid IV(A). 2,3,2'3'-Tetrakis(3-hydroxytetradecanoyl)-D-glucosaminyl-1,6-beta-D-glucosamine 1,4'-bisphosphate + CMP-3-deoxy-D-manno-octulosonate <=> 3-Deoxy-D-manno-octulosonyl-lipid IV(A) + CMP (R04658, EC 2.4.99.12). Catalysed by 3-deoxy-D-manno-octulosonic-acid transferase: FFU37_11755.
8) 3-Deoxy-D-manno-octulosonyl-lipid IV(A) => KDO2-lipid IVA. 3-Deoxy-D-manno-octulosonyl-lipid IV(A) + CMP-3-deoxy-D-manno-octulosonate <=> KDO2-lipid IVA + CMP (R05074, EC 2.4.99.13). Catalysed by 3-deoxy-D-manno-octulosonic-acid transferase: FFU37_11755.
9) KDO2-lipid IVA => Lauroyl-KDO2-lipid IV(A). Dodecanoyl-[acyl-carrier protein] + KDO2-lipid IVA <=> Lauroyl-KDO2-lipid IV(A) + Acyl-carrier protein (R05146, EC 2.3.1.241). Catalysed by Kdo2-lipid IVA lauroyltransferase/acyltransferase: lpxL (FFU37_12925).
10) Lauroyl-KDO2-lipid IV(A) => KDO2-lipid A. Reaction R05075. No gene is listed for this step.

## Further reactions
* 1-Dephospho-KDO2-lipid A => 1-PEtN-KDO2-lipid A. Phosphatidylethanolamine + 1-Dephospho-KDO2-lipid A <=> Diacylglycerol + 1-PEtN-KDO2-lipid A (R12202, EC 2.7.8.43). Catalysed by lipid A ethanolaminephosphotransferase: FFU37_00290.
* Lipid IVB => Deacyl-lipid IVB. Lipid IVB + H2O <=> Deacyl-lipid IVB + (R)-3-Hydroxymyristic acid (R12198, EC 3.1.1.-). Catalysed by lipid A 3-O-deacylase: FFU37_09280.
* 2,3,2'3'-Tetrakis(3-hydroxytetradecanoyl)-D-glucosaminyl-1,6-beta-D-glucosamine 1,4'-bisphosphate => Deacyl-lipid IVA. 2,3,2'3'-Tetrakis(3-hydroxytetradecanoyl)-D-glucosaminyl-1,6-beta-D-glucosamine 1,4'-bisphosphate + H2O <=> Deacyl-lipid IVA + (R)-3-Hydroxymyristic acid (R12199, EC 3.1.1.-). Catalysed by lipid A 3-O-deacylase: FFU37_09280.
* 3-Deoxy-D-manno-octulosonyl-lipid IV(A) => 4-O-Phospho-alpha-Kdo-(2->6)-lipid IVA. 3-Deoxy-D-manno-octulosonyl-lipid IV(A) + ATP <=> 4-O-Phospho-alpha-Kdo-(2->6)-lipid IVA + ADP (R09767, EC 2.7.1.166). Catalysed by 3-deoxy-D-manno-octulosonic acid kinase: FFU37_11725.
* KDO2-lipid A => KDO2-lipid A 1-(2-aminoethyl diphosphate). Phosphatidylethanolamine + KDO2-lipid A <=> Diacylglycerol + KDO2-lipid A 1-(2-aminoethyl diphosphate) (R11555, EC 2.7.8.43). Catalysed by lipid A ethanolaminephosphotransferase: FFU37_00290.
* KDO2-lipid A 1-(2-aminoethyl diphosphate) => KDO2-lipid A 1,4'-bis(2-aminoethyl diphosphate). Phosphatidylethanolamine + KDO2-lipid A 1-(2-aminoethyl diphosphate) <=> Diacylglycerol + KDO2-lipid A 1,4'-bis(2-aminoethyl diphosphate) (R11557, EC 2.7.8.43). Catalysed by lipid A ethanolaminephosphotransferase: FFU37_00290.
* Octadecanoyl-[acyl-carrier protein] + H. pylori KDO2-lipid IVA <=> Stearoyl-KDO2-lipid IVA + Acyl-carrier protein (R12193, EC 2.3.1.-). Catalysed by Kdo2-lipid IVA lauroyltransferase/acyltransferase: lpxL.
* 3-Deoxy-D-manno-octulosonyl-lipid IV(A) + CMP-3-deoxy-D-manno-octulosonate <=> Di[3-deoxy-D-manno-octulosonyl]-lipid IV(A) + CMP (R06285, EC 2.4.99.13). Catalysed by 3-deoxy-D-manno-octulosonic-acid transferase: FFU37_11755.
